MapMan bin: Cell cycle organisation > cell cycle control > regulation > MuvB/DREAM regulatory complexes > E2F-DP dimer
Species: Triticum dicoccoides
Database: MapMan bin assignment (PLAZA 5.0)
Identifier: 13.1.2.1.4
Parent bin: Cell cycle organisation > cell cycle control > regulation > MuvB/DREAM regulatory complexes
Child terms with annotated genes: Cell cycle organisation > cell cycle control > regulation > MuvB/DREAM regulatory complexes > E2F-DP dimer > component E2F (7); Cell cycle organisation > cell cycle control > regulation > MuvB/DREAM regulatory complexes > E2F-DP dimer > component DPa/b (6)

Cell cycle organisation > cell cycle control > regulation > MuvB/DREAM regulatory complexes > E2F-DP dimer > component E2F (7):
- LOC119302386 (transcription factor E2FA-like)
- LOC119323242 (transcription factor E2FA-like)
- TRIDC2AG043070
- TRIDC2BG003610
- TRIDC3BG011620
- TRIDC5BG021990
- TRIDC6BG036120

Cell cycle organisation > cell cycle control > regulation > MuvB/DREAM regulatory complexes > E2F-DP dimer > component DPa/b (6):
- LOC119268822 (transcription factor-like protein DPB)
- LOC119281455 (transcription factor-like protein DPB)
- TRIDC1AG020970
- TRIDC1BG025500
- TRIDC4AG004960
- TRIDC4BG046550
